Exchange and demand reactions in Buchnera aphidicola Tuberolachnus salignus BTs
Subsystem of EMBL GEMs Buchnera aphidicola Tuberolachnus salignus BTs, a genome-scale metabolic model of Buchnera aphidicola Tuberolachnus salignus BTs. It holds 59 reactions.

Boundary reactions, extracellular space, both ways: D-Glucose; H2O; H+; Chloride; 6-Phospho-D-gluconate; Acetaldehyde; Riboflavin; Ammonium; Adenine; L-Asparagine; D-Alanine; L-Glutamine; Glycine; L-Arginine; Cys-Gly; Fe3+; Ornithine; L-Aspartate; Potassium; L-Proline; Benzoate; Calcium; L-Citrulline; Magnesium; Mn2+; Co2+; Zinc; Succinate; CMP; CO2; Coenzyme A; Cu2+; O2; Dimethyl sulfide; Dimethyl sulfoxide; DTMP; Fe2+; Folate; D-Fructose; Fumarate; Galactitol; GMP; Hydrogen sulfide; L-Histidine; Myo-Inositol; Undecaprenyl-diphospho-N-acetylmuramoyl-(N-acetylglucosamine)-L-ala-D-glu-meso-2,6-diaminopimeloyl-D-ala-D-ala; NMN; Nitrite; Nitrate; (R)-Pantothenate; Sulfate; L-Tyrosine; L-Valine; Sulfur; Thiamin; Thymine; Uracil.
Boundary reactions, cytosol, leaves the system: 5'-deoxyribose; Lipoate (protein bound).